Pathway: Carbon fixation in photosynthetic organisms - Rhodocytophaga rosea
KEGG pathway rhoz00710
Organism: Rhodocytophaga rosea (Prokaryotes > Bacteria > Bacteroidota > Rhodocytophaga)
Projected from a reference pathway through KEGG orthologs, so not all of it need apply to this organism.
Class: Metabolism > Energy metabolism

CAM (Crassulacean acid metabolism), dark (module M00168, complete in this genome)
(1) Phosphoenolpyruvate + CO2 => Oxaloacetate. Orthophosphate + Oxaloacetate <=> H2O + Phosphoenolpyruvate + CO2 (R00345, EC 4.1.1.31). Catalysed by phosphoenolpyruvate carboxylase: GXP67_36460.
(2) Oxaloacetate => (S)-Malate. (S)-Malate + NAD+ <=> Oxaloacetate + NADH + H+ (R00342, EC 1.1.1.37). Catalysed by malate dehydrogenase: mdh (GXP67_10330).

Reductive pentose phosphate cycle (Calvin cycle) (module M00165, partly present)
(1) CO2 + D-Ribulose 1,5-bisphosphate => 3-Phospho-D-glycerate. Reaction R00024. No gene is listed for this step.
(2) 3-Phospho-D-glycerate => 3-Phospho-D-glyceroyl phosphate. ATP + 3-Phospho-D-glycerate <=> ADP + 3-Phospho-D-glyceroyl phosphate (R01512, EC 2.7.2.3). Catalysed by phosphoglycerate kinase: GXP67_25075.
(3) 3-Phospho-D-glyceroyl phosphate => D-Glyceraldehyde 3-phosphate. D-Glyceraldehyde 3-phosphate + Orthophosphate + NAD+ <=> 3-Phospho-D-glyceroyl phosphate + NADH + H+ (R01061, EC 1.2.1.12). Catalysed by glyceraldehyde 3-phosphate dehydrogenase (phosphorylating): gap (GXP67_35460).
(4) D-Glyceraldehyde 3-phosphate <=> Glycerone phosphate (R01015, EC 5.3.1.1). Catalysed by triosephosphate isomerase (TIM): GXP67_29390.
(5) D-Glyceraldehyde 3-phosphate + Glycerone phosphate => D-Fructose 1,6-bisphosphate. D-Fructose 1,6-bisphosphate <=> Glycerone phosphate + D-Glyceraldehyde 3-phosphate (R01068, EC 4.1.2.13). Catalysed by fructose-bisphosphate aldolase, class II: fbaA (GXP67_04420).
(6) D-Fructose 1,6-bisphosphate => D-Fructose 6-phosphate. D-Fructose 1,6-bisphosphate + H2O <=> D-Fructose 6-phosphate + Orthophosphate (R00762, EC 3.1.3.11). Catalysed by fructose-1,6-bisphosphatase I: fbp (GXP67_01525).
(7) D-Fructose 6-phosphate + D-Glyceraldehyde 3-phosphate <=> D-Erythrose 4-phosphate + D-Xylulose 5-phosphate (R01067, EC 2.2.1.1). Catalysed by transketolase: GXP67_27645, GXP67_30400, GXP67_30405.
(8) D-Erythrose 4-phosphate + Glycerone phosphate => Sedoheptulose 1,7-bisphosphate. Sedoheptulose 1,7-bisphosphate <=> Glycerone phosphate + D-Erythrose 4-phosphate (R01829, EC 4.1.2.13). Catalysed by fructose-bisphosphate aldolase, class II: fbaA.
(9) From the product of step 7: D-Erythrose 4-phosphate + D-Fructose 6-phosphate => Sedoheptulose 7-phosphate + D-Glyceraldehyde 3-phosphate. Reaction R08575. No gene is listed for this step.
(10) From the product of step 8: Sedoheptulose 1,7-bisphosphate => Sedoheptulose 7-phosphate. Reaction R01845. No gene is listed for this step.
(11) Sedoheptulose 7-phosphate + D-Glyceraldehyde 3-phosphate <=> D-Ribose 5-phosphate + D-Xylulose 5-phosphate (R01641, EC 2.2.1.1). Catalysed by transketolase: GXP67_27645, GXP67_30400, GXP67_30405.
(12) D-Ribose 5-phosphate <=> D-Ribulose 5-phosphate (R01056, EC 5.3.1.6). Catalysed by ribose 5-phosphate isomerase A: rpiA (GXP67_00990).
(13) From the product of step 11: D-Xylulose 5-phosphate => D-Ribulose 5-phosphate. D-Ribulose 5-phosphate <=> D-Xylulose 5-phosphate (R01529, EC 5.1.3.1). Catalysed by ribulose-phosphate 3-epimerase: GXP67_32100.
(14) D-Ribulose 5-phosphate => D-Ribulose 1,5-bisphosphate. Reaction R01523. No gene is listed for this step.

Further reactions
  (S)-Malate <=> Pyruvate + CO2. (S)-Malate + NADP+ <=> Pyruvate + CO2 + NADPH + H+ (R00216, EC 1.1.1.40). Catalysed by malate dehydrogenase (oxaloacetate-decarboxylating)(NADP+): GXP67_06395.

Modules complete in this genome
  CAM (Crassulacean acid metabolism), dark (M00168)
